Glutamate metabolism in Arthrobacter rhombi B Ar 00 02
Subsystem of EMBL GEMs Arthrobacter rhombi B Ar 00 02, a genome-scale metabolic model of Arthrobacter rhombi B Ar 00 02. It holds 5 reactions and 8 genes.
The model file names no subsystems; reactions are grouped by the subsystem or pathway that their identifiers have in BiGG, VMH, KEGG or MetaCyc, so a group may be only a fragment of its pathway.

1. Glutamine synthetase (GLNS), EC 6.3.1.2
   ATP + L-Glutamate + Ammonium → ADP + L-Glutamine + H+ + Phosphate  (cytosol)
   Genes: WP_086999831.1

2. Glutaminase (GLUN), EC 6.3.5.5
   L-Glutamine + H2O → L-Glutamate + Ammonium  (cytosol)
   Genes: WP_086993629.1 or WP_087001295.1

3. Glutamate dehydrogenase  NAD (GLUDxi), EC 1.4.1.4
   L-Glutamate + H2O + Nicotinamide adenine dinucleotide → 2-Oxoglutarate + H+ + Nicotinamide adenine dinucleotide - reduced + Ammonium  (cytosol)
   Genes: WP_086995667.1 or WP_086999760.1

4. Glutamate dehydrogenase (NADP) (GLUDy), EC 1.4.1.4
   L-Glutamate + H2O + Nicotinamide adenine dinucleotide phosphate ⇌ 2-Oxoglutarate + H+ + Nicotinamide adenine dinucleotide phosphate - reduced + Ammonium  (cytosol)
   Genes: WP_086997864.1

5. Glutamate synthase (NADPH) (GLUSy), EC 1.4.1.13
   2-Oxoglutarate + L-Glutamine + H+ + Nicotinamide adenine dinucleotide phosphate - reduced → 2 L-Glutamate + Nicotinamide adenine dinucleotide phosphate  (cytosol)
   Genes: WP_086999987.1 and WP_086999989.1

Genes: WP_086999831.1, WP_086995667.1, WP_086999760.1, WP_086997864.1, WP_086993629.1, WP_087001295.1, WP_086999987.1, WP_086999989.1